Organism: Sediminihaliea albiluteola. Proteins placed by automatic annotation (unreviewed entries).

Member: aconitate hydratase (EC 4.2.1.3); 2-methylisocitrate dehydratase (EC 4.2.1.99). Genes: acnB (H2508_02945, A0A7W2TU95)
  citrate = D-threo-isocitrate [RHEA:10336]
  (2S,3R)-3-hydroxybutane-1,2,3-tricarboxylate = 2-methyl-cis-aconitate + H2O [RHEA:17941]

Pathway: propanoate degradation (organic acid metabolism) in Sediminihaliea albiluteola.
